MapMan bin: Protein modification > phosphorylation > protein tyrosine phosphatase (PTP) superfamily
Species: Setaria italica
Database: MapMan bin assignment (PLAZA 5.0)
Identifier: 18.4.24
Parent bin: Protein modification > phosphorylation
Child terms with annotated genes: Protein modification > phosphorylation > protein tyrosine phosphatase (PTP) superfamily > classical PTP phosphatase (2); Protein modification > phosphorylation > protein tyrosine phosphatase (PTP) superfamily > PTP phosphatase (LMW) (1); Protein modification > phosphorylation > protein tyrosine phosphatase (PTP) superfamily > PTP phosphatase (SSU72) (1); Protein modification > phosphorylation > protein tyrosine phosphatase (PTP) superfamily > atypical PTP phosphatase (PFA-DSP) (4)

Protein modification > phosphorylation > protein tyrosine phosphatase (PTP) superfamily > classical PTP phosphatase (2):
Seita.8G056800 Seita.7G285200

Protein modification > phosphorylation > protein tyrosine phosphatase (PTP) superfamily > PTP phosphatase (LMW) (1):
Seita.6G244600

Protein modification > phosphorylation > protein tyrosine phosphatase (PTP) superfamily > PTP phosphatase (SSU72) (1):
Seita.7G290000

Protein modification > phosphorylation > protein tyrosine phosphatase (PTP) superfamily > atypical PTP phosphatase (PFA-DSP) (4):
- Seita.1G335000
- Seita.2G148600
- Seita.3G304100
- Seita.4G084300
